A KEGG organism pathway
Organism: Acidianus ambivalens (Prokaryotes > Archaea > Thermoproteota > Acidianus)
Derived from the reference map by orthology, which does not show that the pathway is active here.

Reactions:
L-Tyrosine <=> 3-(4-Hydroxyphenyl)pyruvate. L-Tyrosine + 2-Oxoglutarate <=> 3-(4-Hydroxyphenyl)pyruvate + L-Glutamate (R00734, EC 2.6.1.1, 2.6.1.9). Catalysed by aspartate aminotransferase: D1866_01660; histidinol-phosphate aminotransferase: hisC (D1866_00635), D1866_12805.
Prephenate => 3-(4-Hydroxyphenyl)pyruvate. Prephenate + NAD+ <=> 3-(4-Hydroxyphenyl)pyruvate + CO2 + NADH + H+ (R01728, EC 1.3.1.12). Catalysed by chorismate mutase / prephenate dehydrogenase: D1866_00985.

This pathway is Novobiocin biosynthesis - Acidianus ambivalens.
KEGG pathway aamb00401
Class: Metabolism > Biosynthesis of other secondary metabolites
